Organism: Trichoderma gamsii. Proteins placed by automatic annotation (unreviewed entries).

Sub-pathway: L-alanine and anthranilate from L-kynurenine
Step 1 of 1: kynureninase (EC 3.7.1.3). Genes: BNA5 (TGAM01_v207627, A0A2P4ZGH7)
  3-hydroxy-L-kynurenine + H2O = 3-hydroxyanthranilate + L-alanine + H(+) [RHEA:25143]
  L-kynurenine + H2O = anthranilate + L-alanine + H(+) [RHEA:16813]

Pathway: L-kynurenine degradation (amino-acid degradation) in Trichoderma gamsii.
